One subsystem of EMBL GEMs Lentimicrobium saccharophilum TBC1, a genome-scale metabolic model of Lentimicrobium saccharophilum TBC1: 7 reactions and 4 genes.
The model file names no subsystems; reactions are grouped by the subsystem or pathway that their identifiers have in BiGG, VMH, KEGG or MetaCyc, so a group may be only a fragment of its pathway.

1. 4 Hydroxyphenylpyruvateoxygen oxidoreductase, EC 1.13.11.27
   3-(4-Hydroxyphenyl)pyruvate + O2 → CO2 + Homogentisate  (cytosol)
   Genes: WP_062039676.1

2. Homogentisateoxygen 1 2 oxidoreductase  decyclizing, EC 1.13.11.5
   O2 + Homogentisate → H+ + 4 Maleylacetoacetate  (cytosol)
   Genes: WP_062039678.1

3. Maleylacetoacetate isomerase, EC 5.2.1.2
   4 Maleylacetoacetate → 4 Fumarylacetoacetate  (cytosol)

4. Fumarylacetoacetase, EC 3.7.1.2
   H2O + 4 Fumarylacetoacetate → Acetoacetate + Fumarate + H+  (cytosol)
   Genes: WP_082189496.1

5. 4 carboxy 2 hydroxymuconate 6 semialdehyde dehydrogenase, EC 1.2.1.60
   H2O + NAD+ + 2-Hydroxy-5-carboxymethylmuconate-Semialdehyde → 2 H+ + NADH + 5-Carboxymethyl-2-hydroxymuconate  (cytosol)

6. 5 carboxymethyl 2 hydroxymuconate delta isomerase, EC 5.3.3.10
   5-Carboxymethyl-2-hydroxymuconate → 5-Carboxy-2-oxohept-3-enedioate  (cytosol)

7. 2-hydroxyhepta-2,4-diene-1,7-dioate isomerase
   2-Hydroxyhepta-2-4-dienedioate ⇌ 2-Oxohept-3-ene-1,7-dioate  (cytosol)
   Genes: WP_062038955.1

Genes: WP_062039676.1, WP_082189496.1, WP_062039678.1, WP_062038955.1

Subsystem: Tyrosine metabolism